FMN biosynthesis in Stieleria bergensis

Class: Cofactor biosynthesis. Proteins placed by automatic annotation (unreviewed entries).

Sub-pathway: FMN from riboflavin (ATP route)
Step 1 of 1: riboflavin kinase (EC 2.7.1.26); FAD synthase (EC 2.7.7.2). Genes: ribF (SV7mr_09170, A0A517SQM0)
  riboflavin + ATP = FMN + ADP + H(+) [RHEA:14357]
  FMN + ATP + H(+) = FAD + diphosphate [RHEA:17237]
